Organism: Panicum virgatum
Source: SwitchgrassCyc enzyme list, placed on PMN pathways by enzyme name (computationally predicted pathway/genome database)

Reactions in order:
1. UDP-α-D-glucose + trans-zeatin-O-glucoside => H+ + trans-zeatin-O-glucoside-7-N-glucoside + UDP (EC 2.4.1)
   enzyme: trans-zeatin-O-glucoside UDP glycosyltransferase, encoded by Pavir.2KG142900, Pavir.9KG271600, Pavir.7NG253700, Pavir.9NG420000, Pavir.2NG106200, Pavir.2NG106546
2. UDP-α-D-glucose + cis-zeatin => H+ + cis-zeatin-7-N-glucoside + UDP (EC 2.4.1)
   enzyme: UDP-glucose:cis-zeatin 7-N-glucosyltransferase, encoded by Pavir.2KG142900, Pavir.9KG271600, Pavir.7NG253700, Pavir.9NG420000, Pavir.2NG106200, Pavir.2NG106546
3. UDP-α-D-glucose + kinetin => H+ + kinetin-7-N-glucoside + UDP (EC 2.4.1)
   enzyme: UDP-glucose:kinetin 7-N-glucosyltransferase, encoded by Pavir.2KG142900, Pavir.9KG271600, Pavir.7NG253700, Pavir.9NG420000, Pavir.2NG106200, Pavir.2NG106546
4. UDP-α-D-glucose + benzyladenine => H+ + benzyladenine-7-N-glucoside + UDP (EC 2.4.1)
   enzyme: UDP-glucose:benzyladenine 7-N-glucosyltransferase, encoded by Pavir.2KG142900, Pavir.9KG271600, Pavir.7NG253700, Pavir.9NG420000, Pavir.2NG106200, Pavir.2NG106546
5. UDP-α-D-glucose + N6-dimethylallyladenine => H+ + isopentenyladenine-7-N-glucoside + UDP (EC 2.4.1)
   enzyme: UDP-glucose:isopentenyladenine 7-N-glucosyltransferase, encoded by Pavir.2KG142900, Pavir.9KG271600, Pavir.7NG253700, Pavir.9NG420000, Pavir.2NG106200, Pavir.2NG106546
6. UDP-α-D-glucose + dihydrozeatin => H+ + dihydrozeatin-7-N-glucose + UDP (EC 2.4.1)
   no enzyme is linked to this step in the database
7. UDP-α-D-glucose + trans-zeatin => H+ + trans-zeatin-7-N-glucoside + UDP (EC 2.4.1)
   enzyme: UDP-glucose:trans-zeatin 7-N-glucosyltransferase, encoded by Pavir.2KG142900, Pavir.9KG271600, Pavir.7NG253700, Pavir.9NG420000, Pavir.2NG106200, Pavir.2NG106546

Genes (6): Pavir.2KG142900, Pavir.9KG271600, Pavir.7NG253700, Pavir.9NG420000, Pavir.2NG106200, Pavir.2NG106546

This is the pathway cytokinins 7-N-glucoside biosynthesis

Identifier: PWY-2881
Synonyms: cytokinins conjugates biosynthesis
Pathway class: Cytokinin Biosynthesis; Metabolic Clusters
Evidence in the reference record: experimental
References: PMID 1534621, 15342621

Summary (from the reference record of this pathway):
Several types of cytokinins conjugation exist which render cytokinins inactive. When plants are subjected to high levels of cytokinin application, the major conjugate that forms is the 7-N-glucoside [PMID 15342621]. In contrast to the O-glucosides, the 7-N- and 9-N-glucosides are resistant to glucosidases [PMID 8235622], and this feature, together with their accimilation in the plant, has led to the suggestion that N-glucosylation is involved in detoxification [PMID 15342621].
